One subsystem of Haecon_GEMv07 (haecon-GEM), a genome-scale metabolic model of Haemonchus contortus: 23 reactions and 5 genes.

1. GTP 7,8-8,9-dihydrolase
   GTP + H2O -> 6-[(1S,2R)-1,2-dihydroxy-3-triphosphooxypropyl]-7,8-dihydropterin + formate + H+  (cytosol)
   Genes: V3C99_016117
   Evidence: PMID 10727395

2. 2-amino-4-hydroxy-6-(erythro-1,2,3-trihydroxypropyl) dihydropteridine triphosphate lyase
   6-[(1S,2R)-1,2-dihydroxy-3-triphosphooxypropyl]-7,8-dihydropterin -> 6-pyruvoyltetrahydropterin + triphosphate  (cytosol)
   Genes: V3C99_003228
   Evidence: PMID 7493990

3. tetrahydrobiopterin:NADP+ oxidoreductase (6-pyruvoyltetrahydropterin-forming)
   6-pyruvoyltetrahydropterin + 2 H+ + 2 NADPH <-> 2 NADP+ + tetrahydrobiopterin  (cytosol)
   Note: reaction added by gap filling

4. 5,6,7,8-tetrahydrobiopterin:NADP+ oxidoreductase
   dihydrobiopterin + H+ + NADPH <-> NADP+ + tetrahydrobiopterin  (cytosol)
   Genes: V3C99_013209
   Evidence: PMID 7317032

5. L-Tryptophan, Tetrahydrobiopterin:Oxygen Oxidoreductase (5-Hydroxylating)
   O2 + tetrahydrobiopterin + tryptophan -> 5-hydroxy-L-tryptophan + dihydrobiopterin + H2O  (cytosol)
   Genes: V3C99_013415

6. MAR08740
   5-methyl-THF + dihydrobiopterin -> 5,10-methylene-THF + H+ + tetrahydrobiopterin  (cytosol)

7. 2-amino-4-hydroxy-6-(erythro-1,2,3-trihydroxypropyl) dihydropteridine triphosphate hydrolase
   2,5-diamino-6-(5-triphosphoryl-3,4-trihydroxy-2-oxopentyl)-amino-4-oxopyrimidine <-> 6-[(1S,2R)-1,2-dihydroxy-3-triphosphooxypropyl]-7,8-dihydropterin + H2O  (cytosol)
   Genes: V3C99_016117
   Evidence: PMID 10727395

8. formamidopyrimidine nucleoside triphosphate amidohydrolase
   2,5-diaminopyrimidine nucleoside triphosphate + formate + H+ <-> formamidopyrimidine nucleoside triphosphate + H2O  (cytosol)
   Genes: V3C99_016117
   Evidence: PMID 10727395

9. GTP 7,8-8,9-dihydrolase
   GTP + H2O -> 6-[(1S,2R)-1,2-dihydroxy-3-triphosphooxypropyl]-7,8-dihydropterin + formate + H+  (nucleus)
   Genes: V3C99_016117
   Evidence: PMID 10727395

10. 2-amino-4-hydroxy-6-(erythro-1,2,3-trihydroxypropyl) dihydropteridine triphosphate hydrolase
   2,5-diamino-6-(5-triphosphoryl-3,4-trihydroxy-2-oxopentyl)-amino-4-oxopyrimidine <-> 6-[(1S,2R)-1,2-dihydroxy-3-triphosphooxypropyl]-7,8-dihydropterin + H2O  (nucleus)
   Genes: V3C99_016117
   Evidence: PMID 10727395

11. 2-amino-4-hydroxy-6-(erythro-1,2,3-trihydroxypropyl) dihydropteridine triphosphate lyase
   6-[(1S,2R)-1,2-dihydroxy-3-triphosphooxypropyl]-7,8-dihydropterin -> 6-pyruvoyltetrahydropterin + triphosphate  (nucleus)
   Genes: V3C99_003228

12. formamidopyrimidine nucleoside triphosphate amidohydrolase
   2,5-diaminopyrimidine nucleoside triphosphate + formate + H+ <-> formamidopyrimidine nucleoside triphosphate + H2O  (nucleus)
   Genes: V3C99_016117
   Evidence: PMID 10727395

13. GTP 8,9-hydrolase
   GTP + H2O -> formamidopyrimidine nucleoside triphosphate  (cytosol)
   Genes: V3C99_016117
   Evidence: PMID 10727395

14. GTP 8,9-hydrolase
   GTP + H2O -> formamidopyrimidine nucleoside triphosphate  (nucleus)
   Genes: V3C99_016117
   Evidence: PMID 10727395

15. MAR04539
   4alpha-hydroxytetrahydrobiopterin <-> H2O + O2-4a-cyclic-tetrahydrobiopterin  (cytosol)
   Genes: V3C99_005053
   Evidence: PMID 10727395, 8921004

16. MAR04541
   O2-4a-cyclic-tetrahydrobiopterin <-> quinonoid dihydrobiopterin  (cytosol)
   Genes: V3C99_005053

17. 4a-hydroxytetrahydrobiopterin hydro-lyase
   4alpha-hydroxytetrahydrobiopterin <-> H2O + quinonoid dihydrobiopterin  (cytosol)
   Genes: V3C99_005053
   Evidence: PMID 1988938, 1355046, 10727395

18. MAR04540
   4alpha-hydroxytetrahydrobiopterin <-> H2O + O2-4a-cyclic-tetrahydrobiopterin  (nucleus)
   Genes: V3C99_005053
   Evidence: PMID 10727395, 8921004

19. MAR04542
   O2-4a-cyclic-tetrahydrobiopterin <-> quinonoid dihydrobiopterin  (nucleus)
   Genes: V3C99_005053
   Evidence: PMID 8921004

20. 4a-hydroxytetrahydrobiopterin hydro-lyase
   4alpha-hydroxytetrahydrobiopterin <-> H2O + quinonoid dihydrobiopterin  (nucleus)
   Genes: V3C99_005053
   Evidence: PMID 1988938, 1355046, 10727395

21. 2,5-diaminopyrimidine nucleoside triphosphate mutase
   2,5-diamino-6-(5-triphosphoryl-3,4-trihydroxy-2-oxopentyl)-amino-4-oxopyrimidine <-> 2,5-diaminopyrimidine nucleoside triphosphate  (cytosol)
   Genes: V3C99_016117
   Evidence: PMID 10727395

22. 2,5-diaminopyrimidine nucleoside triphosphate mutase
   2,5-diamino-6-(5-triphosphoryl-3,4-trihydroxy-2-oxopentyl)-amino-4-oxopyrimidine <-> 2,5-diaminopyrimidine nucleoside triphosphate  (nucleus)
   Genes: V3C99_016117
   Evidence: PMID 10727395

23. 4a-hydroxytetrahydrobiopterin hydro-lyase
   4alpha-hydroxytetrahydrobiopterin -> dihydrobiopterin + H2O  (cytosol)
   Genes: V3C99_005053

Genes: V3C99_016117, V3C99_003228, V3C99_013209, V3C99_005053, V3C99_013415

Subsystem: Biopterin metabolism